MapMan bin: Protein homeostasis > ubiquitin-proteasome system > ubiquitin-fold protein conjugation > SUMO conjugation (sumoylation) > SUMO activating E1 heterodimer
Species: Brassica rapa
Database: MapMan bin assignment (PLAZA 5.0)
Identifier: 19.2.2.2.2
Parent bin: Protein homeostasis > ubiquitin-proteasome system > ubiquitin-fold protein conjugation > SUMO conjugation (sumoylation)
Child terms with annotated genes: Protein homeostasis > ubiquitin-proteasome system > ubiquitin-fold protein conjugation > SUMO conjugation (sumoylation) > SUMO activating E1 heterodimer > small component SAE1 (1); Protein homeostasis > ubiquitin-proteasome system > ubiquitin-fold protein conjugation > SUMO conjugation (sumoylation) > SUMO activating E1 heterodimer > large component SAE2 (2)

Protein homeostasis > ubiquitin-proteasome system > ubiquitin-fold protein conjugation > SUMO conjugation (sumoylation) > SUMO activating E1 heterodimer > small component SAE1 (1):
BraA01t01559Z

Protein homeostasis > ubiquitin-proteasome system > ubiquitin-fold protein conjugation > SUMO conjugation (sumoylation) > SUMO activating E1 heterodimer > large component SAE2 (2):
BraA04t17257Z, BraA09t41210Z
